# unc5db
Organism: Danio rerio

Ligands in cell-cell communication lists:
1. flrt1b: listed by ConnectomeDB2025; inferred from the human pair; PMID 26633812
2. flrt3: listed by ConnectomeDB2025; inferred from the human pair; PMID 21673655, 26633812
3. ntn1a: listed by ConnectomeDB2025; inferred from the human pair; PMID 21673655
4. si:dkey-87k14.1: listed by ConnectomeDB2025; inferred from the human pair; PMID 21673655, 26633812